A KEGG organism pathway
Organism: Cohnella herbarum (Prokaryotes > Bacteria > Bacilli > Cohnella)
Projected from a reference pathway through KEGG orthologs, so not all of it need apply to this organism.

## Genes
HH215_10655: phospho-N-acetylmuramoyl-pentapeptide-transferase [K01000; EC 2.7.8.13]
alr (HH215_29495): alanine racemase [K01775; EC 5.1.1.1]
alr (HH215_31645): alanine racemase [K01775; EC 5.1.1.1]
HH215_17445: D-alanine--D-alanine ligase [K01921; EC 6.3.2.4]
HH215_10660: UDP-N-acetylmuramoyl-tripeptide--D-alanyl-D-alanine ligase [K01929; EC 6.3.2.10]
murG (HH215_10640): undecaprenyldiphospho-muramoylpentapeptide beta-N-acetylglucosaminyltransferase [K02563; EC 2.4.1.227]
HH215_13540: M15 family metallopeptidase [K07260; EC 3.4.17.14]
HH215_08165: M15 family metallopeptidase [K08641; EC 3.4.13.22]
vanT (HH215_23275): serine racemase VanT catalytic subunit [K18348; EC 5.1.1.18, 5.1.1.1]
vanG (HH215_23270): D-alanine--D-serine ligase VanG [K18856; EC 6.3.2.35]

This pathway is Vancomycin resistance - Cohnella herbarum.
KEGG pathway cheb01502
Class: Human Diseases > Drug resistance: antimicrobial
